Sulfur metabolism in Clostridium paraputrificum ERR1022469
Subsystem of AGORA2 Clostridium paraputrificum ERR1022469, a genome-scale metabolic model of Clostridium paraputrificum ERR1022469, version 2.01. It holds 4 reactions and 14 genes.

1. Sulfite reductase (ferredoxin), EC 1.8.7.1
   3 Oxidized ferredoxin + 3 H2O + Hydrogen sulfide <-> 3 Reduced ferredoxin + 2 H+ + Sulfite  (cytosol)
   Genes: ERR1022469.contigs.RAST.CDS.5058 or ERR1022469.contigs.RAST.CDS.6276 or ERR1022469.contigs.RAST.CDS.6112
   MetaNetX MNXR84814

2. AMP,sulfite:(FAD) oxidoreductase, EC 1.8.99.2
   AMP + FAD + 2 H+ + Sulfite <-> 5-adenylyl sulfate(2-) + FADH2  (cytosol)
   Genes: ERR1022469.contigs.RAST.CDS.4275 and ERR1022469.contigs.RAST.CDS.4276
   MetaNetX MNXR85785

3. Sulfate adenyltransferase, EC 2.7.7.4
   ATP + GTP + H2O + sulfate -> 5-adenylyl sulfate(2-) + GDP + phosphate + Diphosphate  (cytosol)
   Genes: ERR1022469.contigs.RAST.CDS.4273 and ERR1022469.contigs.RAST.CDS.4274
   MetaNetX MNXR69878

4. Thioredoxin reductase (EC 1.8.1.9)
   H+ + NADPH + Oxidized thioredoxin <-> NADP+ + Reduced thioredoxin  (cytosol)
   Genes: ERR1022469.contigs.RAST.CDS.3951 or ERR1022469.contigs.RAST.CDS.1804 or ERR1022469.contigs.RAST.CDS.5895 or ERR1022469.contigs.RAST.CDS.4016 or ERR1022469.contigs.RAST.CDS.122 or ERR1022469.contigs.RAST.CDS.3469 or ERR1022469.contigs.RAST.CDS.6702
   MetaNetX MNXR84310